MapMan bin: RNA processing > pre-mRNA splicing > spliceosome-associated non-snRNP factor activities > splicing factor (PTB)
Species: Utricularia gibba
Database: MapMan bin assignment (PLAZA 5.0)
Identifier: 16.2.6.7
Parent bin: RNA processing > pre-mRNA splicing > spliceosome-associated non-snRNP factor activities

Genes assigned to this bin (2):
- unitig_0.g1786
- unitig_747.g21850
